A KEGG organism pathway
Organism: Bacteroides mucinivorans CG01
The steps and any description are KEGG's general ones. This genome's genes are matched to them by orthology.
Only part of this genome's gene assignments is listed here.

[Reactions]
(R)-Methylmalonyl-CoA <=> Succinyl-CoA (R00833, EC 5.4.99.2). Catalysed by methylmalonyl-CoA mutase: mutA (VCM39_04670), scpA (VCM39_04675).
Hydroxypyruvate => D-Glycerate. D-Glycerate + NAD+ <=> Hydroxypyruvate + NADH + H+ (R01388, EC 1.1.1.29). Catalysed by glycerate dehydrogenase: VCM39_11800.
Glycine => Ammonia. Glycine + Tetrahydrofolate + NAD+ <=> 5,10-Methylenetetrahydrofolate + Ammonia + CO2 + NADH + H+ (R01221, EC 1.4.1.27). Catalysed by dihydrolipoyl dehydrogenase: lpdA (VCM39_13895), lpdA (VCM39_22475); glycine cleavage system T protein (aminomethyltransferase): gcvT (VCM39_15530).
Glycolate <=> Glyoxylate. Glycolate + NAD+ <=> Glyoxylate + NADH + H+ (R00717, EC 1.1.1.29). Catalysed by glycerate dehydrogenase: VCM39_11800.
N-Formylderivatives => Formate. 10-Formyltetrahydrofolate + H2O <=> Formate + Tetrahydrofolate (R00944, EC 3.5.1.10). Catalysed by formyltetrahydrofolate deformylase: purU (VCM39_07680).
Ethylene glycol <=> Glycolaldehyde. Ethylene glycol + NAD+ <=> Glycolaldehyde + NADH + H+ (R01781, EC 1.1.1.77). Catalysed by lactaldehyde reductase: fucO (VCM39_19455).

This pathway is Glyoxylate and dicarboxylate metabolism - Bacteroides mucinivorans CG01.
KEGG pathway bmuc00630
Class: Metabolism > Carbohydrate metabolism
